Organism: Myiagra hebetior. Proteins placed by automatic annotation (unreviewed entries).

Member. Genes: Ptgs2 (MYIHEB_R08363, A0A7K9IU34)
  (9Z,12Z)-octadecadienoate + AH2 + O2 = (9S)-hydroxy-(10E,12Z)-octadecadienoate + A + H2O [RHEA:75459]
  (9Z,12Z)-octadecadienoate + AH2 + O2 = (9R)-hydroxy-(10E,12Z)-octadecadienoate + A + H2O [RHEA:75447]
  (9Z,12Z)-octadecadienoate + AH2 + O2 = (13S)-hydroxy-(9Z,11E)-octadecadienoate + A + H2O [RHEA:75451]
  (9Z,12Z)-octadecadienoate + AH2 + O2 = (13R)-hydroxy-(9Z,11E)-octadecadienoate + A + H2O [RHEA:75455]
Member. Genes: Ptgs1 (MYIHEB_R03095, A0A7K9J9S9)
  (9Z,12Z)-octadecadienoate + AH2 + O2 = (9S)-hydroxy-(10E,12Z)-octadecadienoate + A + H2O [RHEA:75459]
  (9Z,12Z)-octadecadienoate + AH2 + O2 = (13S)-hydroxy-(9Z,11E)-octadecadienoate + A + H2O [RHEA:75451]
  (9Z,12Z)-octadecadienoate + AH2 + O2 = (13R)-hydroxy-(9Z,11E)-octadecadienoate + A + H2O [RHEA:75455]
  (9Z,12Z)-octadecadienoate + AH2 + O2 = (9R)-hydroxy-(10E,12Z)-octadecadienoate + A + H2O [RHEA:75447]

Pathway: prostaglandin biosynthesis (lipid metabolism) in Myiagra hebetior.
